Purine biosynthesis in Oceanisphaera profunda SM1222

Genome GCF_002157895.1 (Gammaproteobacteria); 17 of 20 orthologous groups present.

- PurF, Glutamine phosphoribosylpyrophosphate amidotransferase (COG0034; EC 2.4.2.14): CBP31_RS13475 (WP_087038145.1, 506 aa)
- PurD, Phosphoribosylamine-glycine ligase (COG0151; EC 6.3.4.13): CBP31_RS04190 (WP_087035013.1, 430 aa)
- PurN, Folate-dependent phosphoribosylglycinamide formyltransferase (COG0299; EC 2.1.2.2): CBP31_RS12345 (WP_087037712.1, 212 aa)
- PurT, Formate-dependent phosphoribosylglycinamide formyltransferase (COG0027; EC 2.1.2.-): CBP31_RS11590 (WP_087037423.1, 393 aa)
- PurU, Formyltetrahydrofolate hydrolase (COG0788; EC 3.5.1.10): CBP31_RS13730 (WP_087038234.1, 278 aa), CBP31_RS14105 (WP_087038299.1, 289 aa)
- PurL1, Phosphoribosylformylglycinamidine (FGAM) synthase, synthetase domain (COG0046; EC 6.3.5.3): CBP31_RS03750 (WP_087034934.1, 1296 aa)
- PurL2, Phosphoribosylformylglycinamidine (FGAM) synthase, glutamine amidotransferase domain (COG0047; EC 6.3.5.3): CBP31_RS03750 (WP_087034934.1, 1296 aa)
- PurM, Phosphoribosylaminoimidazole (AIR) synthetase (COG0150; EC 6.3.3.1): CBP31_RS12350 (WP_087037715.1, 345 aa)
- PurK, Phosphoribosylaminoimidazole carboxylase (NCAIR synthetase) (COG0026; EC 6.3.4.18): CBP31_RS01575 (WP_087034566.1, 355 aa)
- PurE, Phosphoribosylcarboxyaminoimidazole (NCAIR) mutase (COG0041; EC 5.4.99.18): CBP31_RS01580 (WP_087034567.1, 164 aa)
- PurC, Phosphoribosylaminoimidazole-succinocarboxamide (SAICAR) synthase (COG0152; EC 6.3.2.6): CBP31_RS10785 (WP_087037187.1, 367 aa)
- PurB, Adenylosuccinate lyase (COG0015; EC 4.3.2.2): CBP31_RS03620 (WP_087034909.1, 455 aa)
- PurH, Phosphoribosylaminoimidazolecarboxamide formyltransferase (AICAR transformylase) (COG0138; EC 2.1.2.3): CBP31_RS04185 (WP_087035012.1, 527 aa)
- PurA, Adenylosuccinate synthase (COG0104; EC 6.3.4.4): CBP31_RS11055 (WP_087037260.1, 438 aa)
- GuaB, IMP dehydrogenase/GMP reductase (COG0516; EC 1.1.1.205): CBP31_RS01970 (WP_087038577.1, 487 aa), CBP31_RS10935 (WP_087037226.1, 347 aa)
- GuaA1, GMP synthase, glutamine amidotransferase domain (COG0518; EC 6.3.5.2): CBP31_RS01965 (WP_087034630.1, 524 aa)
- GuaA2, GMP synthase, PP-ATPase domain/subunit (COG0519; EC 6.3.5.2): CBP31_RS01965 (WP_087034630.1, 524 aa)
Not found in this genome: PurS (COG1828), PurP (COG1759), PurO (COG3363)
